IMP biosynthesis via salvage pathway in Vibrio hepatarius

Class: Purine metabolism. Proteins placed by automatic annotation (unreviewed entries).

Sub-pathway: IMP from hypoxanthine
Step 1 of 1: hypoxanthine phosphoribosyltransferase (EC 2.4.2.8). Genes: AKJ31_08650 (A0A0M0I0Y0)
  IMP + diphosphate = hypoxanthine + 5-phospho-alpha-D-ribose 1-diphosphate [RHEA:17973]
  GMP + diphosphate = guanine + 5-phospho-alpha-D-ribose 1-diphosphate [RHEA:25424]

Sub-pathway: IMP from inosine
Step 1 of 1: inosine kinase (EC 2.7.1.73). Genes: gsk (AKJ31_17110, A0A0M0HX54), gsk (AKJ31_03065, A0A0M0I4U9)
  guanosine + ATP = GMP + ADP + H(+) [RHEA:27710]
  inosine + ATP = IMP + ADP + H(+) [RHEA:21140]
